NAD biosynthesis in Caldalkalibacillus thermarum TA2.A1

Genome GCF_019856495.1 (Bacilli); 7 of 9 orthologous groups present.

- NadB, Aspartate oxidase (COG0029; EC 1.4.3.16): HUR95_RS03005 (WP_007503616.1, 529 aa)
  L-aspartate + O2 = iminosuccinate + H2O2
- NadA, Quinolinate synthase (COG0379; EC 2.5.1.72): HUR95_RS03015 (WP_007503619.1, 367 aa)
  iminosuccinate + dihydroxyacetone phosphate = quinolinate + phosphate + 2 H2O + H(+)
- NadC, Nicotinate-nucleotide pyrophosphorylase (COG0157; EC 2.4.2.19): HUR95_RS03010 (WP_007503617.1, 287 aa)
  nicotinate beta-D-ribonucleotide + CO2 + diphosphate = quinolinate + 5-phospho-alpha-D-ribose 1-diphosphate + 2 H(+)
- PncB, Nicotinate phosphoribosyltransferase (COG1488; EC 6.3.4.21): HUR95_RS10405 (WP_007504299.1, 480 aa)
  5-phospho-alpha-D-ribose 1-diphosphate + nicotinate + ATP + H2O = nicotinate beta-D-ribonucleotide + ADP + phosphate + diphosphate
- NadD, Nicotinate mononucleotide adenylyltransferase (COG1057; EC 2.7.7.18): HUR95_RS14355 (WP_245001159.1, 205 aa)
  nicotinate beta-D-ribonucleotide + ATP + H(+) = deamido-NAD(+) + diphosphate
- NadE, NAD+ synthase (COG0171; EC 6.3.1.5): HUR95_RS14790 (WP_222823245.1, 247 aa)
  deamido-NAD(+) + NH4(+) + ATP = AMP + diphosphate + NAD(+) + H(+)
- PncC, Nicotinamide mononucleotide deamidase (COG1546; EC 3.5.1.42): HUR95_RS11515 (WP_222822588.1, 418 aa)
  beta-nicotinamide D-ribonucleotide + H2O = nicotinate beta-D-ribonucleotide + NH4(+)
Not found in this genome: NadR (COG1056), NadR3 (COG3172)
